Cholinergic synapse - Miniopterus natalensis (Natal long-fingered bat)
KEGG pathway mna04725
Organism: Miniopterus natalensis (Natal long-fingered bat) (Eukaryotes > Animals > Mammals > Chiroptera)
Projected from a reference pathway through KEGG orthologs, so not all of it need apply to this organism.
Class: Organismal Systems > Nervous system

Acetylcholine (ACh) is a neurotransmitter widely distributed in the central (and also peripheral, autonomic and enteric) nervous system (CNS). In the CNS, ACh facilitates many functions, such as learning, memory, attention and motor control. When released in the synaptic cleft, ACh binds to two distinct types of receptors: Ionotropic nicotinic acetylcholine receptors (nAChR) and metabotropic muscarinic acetylcholine receptors (mAChRs). The activation of nAChR by ACh leads to the rapid influx of Na+ and Ca2+ and subsequent cellular depolarization. Activation of mAChRs is relatively slow (milliseconds to seconds) and, depending on the subtypes present (M1-M5), they directly alter cellular homeostasis of phospholipase C, inositol trisphosphate, cAMP, and free calcium. In the cleft, ACh may also be hydrolyzed by acetylcholinesterase (AChE) into choline and acetate. The choline derived from ACh hydrolysis is recovered by a presynaptic high-affinity choline transporter (CHT).

[Interactions and regulation (reference wiring, genes placed by orthology)]
* Calcium cation activates PRKCA/PRKCB/PRKCG.
* Acetylcholine activates CHRM2, CHRM4, 107527910 [CHRNA7], CHRM1/CHRM3/CHRM5, CHRM5, CHRM3, CHRM1 and CHRNA4 group (CHRNA4, CHRNB2, CHRNA3, CHRNB4, CHRNA6, 107527910 [CHRNA7]).
* CHRM2 activates GNAI3 group (GNAI3, GNAI1, GNAI2, GNAO1, GNB1, GNB2, GNB3, GNB4, GNB5, GNG2, GNG3, GNG4, GNG5, GNG7, GNG8, GNG10, GNG11, GNG14, GNG12, GNG13, GNGT1, GNGT2, 107541861 [GNG10]).
* GNAI3 group inhibits CACNA1A/CACNA1B.
* CHRM4 activates GNAI3 group.
* CHRM1 activates GNAQ/GNA11.
* GNAQ/GNA11 activates PLCB2 group (PLCB2, PLCB4, PLCB1, PLCB3).
* PLCB2 group activates D-myo-Inositol 1,4,5-trisphosphate and Diacylglycerol.
* Diacylglycerol activates PRKCA/PRKCB/PRKCG.
* D-myo-Inositol 1,4,5-trisphosphate activates ITPR1/ITPR2/ITPR3.
* CHRM3 activates GNAQ/GNA11.
* CHRM5 activates GNAQ/GNA11.
* GNAI3 group activates KCNJ3/KCNJ6 and PIK3CG/PIK3R6/PIK3R5.
* GNAI3 group inhibits ADCY1 group (ADCY1, ADCY2, ADCY3, ADCY4, ADCY5, ADCY6, ADCY7, ADCY8, ADCY9).
* PIK3CG/PIK3R6/PIK3R5 indirectly activates HRAS/KRAS/NRAS.
* HRAS/KRAS/NRAS indirectly activates MAP2K1.
* MAP2K1 activates MAPK3/MAPK1 by phosphorylation.
* MAPK3/MAPK1 activates FOS.
* ADCY1 group activates 3',5'-Cyclic AMP.
* 3',5'-Cyclic AMP activates PRKACA/PRKACB.
* PRKACA/PRKACB activates Sodium cation/Calcium cation.
* PRKACA/PRKACB activates ADCY1 group.
* PRKACA/PRKACB indirectly activates MAPK3/MAPK1.
* Sodium cation/Calcium cation activates CAMK2G group (CAMK2G, CAMK2B, CAMK2A, CAMK2D, CAMK4) and FYN.
* FYN activates PIK3CB group (PIK3CB, PIK3CD, PIK3CA, PIK3R3, PIK3R1, PIK3R2).
* PIK3CB group activates AKT1/AKT3/AKT2 by phosphorylation.
* AKT1/AKT3/AKT2 activates BCL2.
* CAMK2G group indirectly activates MAPK3/MAPK1.
* MAPK3/MAPK1 indirectly activates CREB1 group (CREB1, ATF4, CREB3L3, CREB3L4, CREB3L1, CREB3L2, CREB3, CREB5).
* CHRNA4 group activates JAK2.
* JAK2 activates PIK3CB group.

[Genes]
* CHAT (107527946): choline O-acetyltransferase [K00623; EC 2.3.1.6]
* ACHE (107540883): acetylcholinesterase [K01049; EC 3.1.1.7]
* SLC18A3 (107527935): vesicular acetylcholine transporter [K14636]
* CHRM1 (107539778): muscarinic acetylcholine receptor M1 [K04129]
* CHRM3 (107542477): muscarinic acetylcholine receptor M3 [K04131]
* CHRM5 (107526945): muscarinic acetylcholine receptor M5 [K04133]
* GNAQ (107544926): guanine nucleotide-binding protein G(q) subunit alpha [K04634]
* GNA11 (107544328): guanine nucleotide-binding protein subunit alpha-11 [K04635]
* PLCB2 (107542967): 1-phosphatidylinositol 4,5-bisphosphate phosphodiesterase beta-2 [K05858; EC 3.1.4.11]
* PLCB4 (107536366): 1-phosphatidylinositol 4,5-bisphosphate phosphodiesterase beta-4 isoform X1 [K05858; EC 3.1.4.11]
* PLCB1 (107536369): 1-phosphatidylinositol 4,5-bisphosphate phosphodiesterase beta-1 [K05858; EC 3.1.4.11]
* PLCB3 (107539797): 1-phosphatidylinositol 4,5-bisphosphate phosphodiesterase beta-3 [K05858; EC 3.1.4.11]
* ITPR1 (107529142): inositol 1,4,5-trisphosphate receptor type 1 [K04958]
* ITPR2 (107525255): inositol 1,4,5-trisphosphate receptor type 2 [K04959]
* ITPR3 (107541588): inositol 1,4,5-trisphosphate receptor type 3 [K04960]
* PRKCA (107538300): protein kinase C alpha type [K02677; EC 2.7.11.13]
* PRKCB (107544745): protein kinase C beta type [K19662; EC 2.7.11.13]
* PRKCG (107540426): protein kinase C gamma type [K19663; EC 2.7.11.13]
* KCNQ1 (107539908): potassium voltage-gated channel subfamily KQT member 1 [K04926]
* KCNQ3 (107539489): potassium voltage-gated channel subfamily KQT member 3 [K04928]
* KCNQ4 (107531170): potassium voltage-gated channel subfamily KQT member 4 [K04929]
* KCNQ5 (107531620): potassium voltage-gated channel subfamily KQT member 5 [K04930]
* KCNJ2 (107528389): inward rectifier potassium channel 2 [K04996]
* KCNJ12 (107542216): ATP-sensitive inward rectifier potassium channel 12 [K05005]
* KCNJ4 (107545171): inward rectifier potassium channel 4 [K04998]
* KCNJ14 (107531814): ATP-sensitive inward rectifier potassium channel 14 [K05007]
* CHRM2 (107544520): muscarinic acetylcholine receptor M2 [K04130]
* CHRM4 (107530288): muscarinic acetylcholine receptor M4 [K04132]
* GNAI3 (107545320): guanine nucleotide-binding protein G(k) subunit alpha [K04630]
* GNAI1 (107540752): guanine nucleotide-binding protein G(i) subunit alpha-1 [K04630]
* GNAI2 (107545079): guanine nucleotide-binding protein G(i) subunit alpha-2 [K04630]
* GNAO1 (107543463): guanine nucleotide-binding protein G(o) subunit alpha isoform X1 [K04534]
* GNB1 (107540160): guanine nucleotide-binding protein G(I)/G(S)/G(T) subunit beta-1 [K04536]
* GNB2 (107540939): guanine nucleotide-binding protein G(I)/G(S)/G(T) subunit beta-2 [K04537]
* GNB3 (107544078): guanine nucleotide-binding protein G(I)/G(S)/G(T) subunit beta-3 [K07825]
* GNB4 (107541113): guanine nucleotide-binding protein subunit beta-4 [K04538]
* GNB5 (107546541): guanine nucleotide-binding protein subunit beta-5 [K04539]
* GNG2 (107525867): guanine nucleotide-binding protein G(I)/G(S)/G(O) subunit gamma-2 [K07826]
* GNG3 (107543109): guanine nucleotide-binding protein G(I)/G(S)/G(O) subunit gamma-3 [K04540]
* GNG4 (107527185): guanine nucleotide-binding protein G(I)/G(S)/G(O) subunit gamma-4 [K04541]
* GNG5 (107543194): guanine nucleotide-binding protein G(I)/G(S)/G(O) subunit gamma-5 [K04542]
* GNG7 (107534609): guanine nucleotide-binding protein G(I)/G(S)/G(O) subunit gamma-7 [K04543]
* GNG8 (107536795): guanine nucleotide-binding protein G(I)/G(S)/G(O) subunit gamma-8 [K04544]
* 107541861: guanine nucleotide-binding protein G(I)/G(S)/G(O) subunit gamma-10 [K04545]
* GNG10 (107537622): guanine nucleotide-binding protein G(I)/G(S)/G(O) subunit gamma-10-like [K04545]
* GNG11 (107541673): guanine nucleotide-binding protein G(I)/G(S)/G(O) subunit gamma-11 [K04546]
* GNG14 (107541527): guanine nucleotide-binding protein G(I)/G(S)/G(O) subunit gamma-7-like [K04347]
* GNG12 (107533406): guanine nucleotide-binding protein G(I)/G(S)/G(O) subunit gamma-12 [K04347]
* GNG13 (107533363): guanine nucleotide-binding protein G(I)/G(S)/G(O) subunit gamma-13 [K04547]
* GNGT1 (107541750): guanine nucleotide-binding protein G(T) subunit gamma-T1 [K04548]
* GNGT2 (107539173): guanine nucleotide-binding protein G(I)/G(S)/G(O) subunit gamma-T2 [K04549]
* KCNJ3 (107537431): LOW QUALITY PROTEIN: G protein-activated inward rectifier potassium channel 1 [K04997]
* KCNJ6 (107543277): G protein-activated inward rectifier potassium channel 2 [K05000]
* PIK3CG (107530834): phosphatidylinositol 4,5-bisphosphate 3-kinase catalytic subunit gamma isoform [K21289; EC 2.7.1.153]
* PIK3R6 (107544506): phosphoinositide 3-kinase regulatory subunit 6 [K21290]
* PIK3R5 (107544531): phosphoinositide 3-kinase regulatory subunit 5 [K21290]
* HRAS (107542351): GTPase HRas isoform X1 [K02833]
* KRAS (107525258): GTPase KRas [K07827]
* NRAS (107545303): GTPase NRas [K07828]
* MAP2K1 (107533801): dual specificity mitogen-activated protein kinase kinase 1 [K04368; EC 2.7.12.2]
* MAPK3 (107541504): LOW QUALITY PROTEIN: mitogen-activated protein kinase 3 [K04371; EC 2.7.11.24]
* MAPK1 (107530451): mitogen-activated protein kinase 1 [K04371; EC 2.7.11.24]
* FOS (107533821): LOW QUALITY PROTEIN: proto-oncogene c-Fos [K04379]
* 107527910: nicotinic acetylcholine receptor alpha-7 [K04809]
* CHRNA4 (107529071): neuronal acetylcholine receptor subunit alpha-4 isoform X1 [K04806]
* CHRNB2 (107543725): neuronal acetylcholine receptor subunit beta-2 [K04813]
* CHRNA3 (107534467): neuronal acetylcholine receptor subunit alpha-3 [K04805]
* CHRNB4 (107534468): neuronal acetylcholine receptor subunit beta-4 [K04815]
* CHRNA6 (107523942): neuronal acetylcholine receptor subunit alpha-6 [K04808]
* ADCY1 (107526004): adenylate cyclase type 1 [K08041; EC 4.6.1.1]
* ADCY2 (107540528): adenylate cyclase type 2 [K08042; EC 4.6.1.1]
* ADCY3 (107534062): adenylate cyclase type 3 [K08043; EC 4.6.1.1]
* ADCY4 (107531740): adenylate cyclase type 4 [K08044; EC 4.6.1.1]
* ADCY5 (107527242): adenylate cyclase type 5 isoform X1 [K08045; EC 4.6.1.1]
* ADCY6 (107528232): adenylate cyclase type 6 isoform X1 [K08046; EC 4.6.1.1]
* ADCY7 (107531029): adenylate cyclase type 7 [K08047; EC 4.6.1.1]
* ADCY8 (107539500): adenylate cyclase type 8 isoform X1 [K08048; EC 4.6.1.1]
* ADCY9 (107535777): adenylate cyclase type 9 isoform X1 [K08049; EC 4.6.1.1]
* PRKACA (107544336): cAMP-dependent protein kinase catalytic subunit alpha [K04345; EC 2.7.11.11]
* PRKACB (107543188): cAMP-dependent protein kinase catalytic subunit beta isoform X1 [K04345; EC 2.7.11.11]
* CREB1 (107524712): cyclic AMP-responsive element-binding protein 1 isoform X1 [K05870]
* ATF4 (107531265): cyclic AMP-dependent transcription factor ATF-4 [K04374]
* CREB3L3 (107525737): cyclic AMP-responsive element-binding protein 3-like protein 3 isoform X1 [K09048]
* CREB3L4 (107543873): cyclic AMP-responsive element-binding protein 3-like protein 4 [K09048]
* CREB3L1 (107530327): cyclic AMP-responsive element-binding protein 3-like protein 1 [K09048]
* CREB3L2 (107544136): cyclic AMP-responsive element-binding protein 3-like protein 2 isoform X1 [K09048]
* CREB3 (107544933): cyclic AMP-responsive element-binding protein 3 [K09048]
* CREB5 (107544390): cyclic AMP-responsive element-binding protein 5 isoform X1 [K09047]
* CAMK2G (107545830): calcium/calmodulin-dependent protein kinase type II subunit gamma isoform X1 [K04515; EC 2.7.11.17]
* CAMK2B (107542053): calcium/calmodulin-dependent protein kinase type II subunit beta [K04515; EC 2.7.11.17]
* CAMK2A (107535228): calcium/calmodulin-dependent protein kinase type II subunit alpha isoform X1 [K04515; EC 2.7.11.17]
* CAMK2D (107527851): calcium/calmodulin-dependent protein kinase type II subunit delta isoform X1 [K04515; EC 2.7.11.17]
* CAMK4 (107546482): calcium/calmodulin-dependent protein kinase type IV [K05869; EC 2.7.11.17]
* JAK2 (107538122): tyrosine-protein kinase JAK2 [K04447; EC 2.7.10.2]
* FYN (107540684): tyrosine-protein kinase Fyn isoform X1 [K05703; EC 2.7.10.2]
* PIK3CB (107532628): phosphatidylinositol 4,5-bisphosphate 3-kinase catalytic subunit beta isoform isoform X1 [K00922; EC 2.7.1.153]
* PIK3CD (107538463): phosphatidylinositol 4,5-bisphosphate 3-kinase catalytic subunit delta isoform [K00922; EC 2.7.1.153]
* PIK3CA (107541106): phosphatidylinositol 4,5-bisphosphate 3-kinase catalytic subunit alpha isoform [K00922; EC 2.7.1.153]
* PIK3R3 (107526728): phosphatidylinositol 3-kinase regulatory subunit gamma [K02649]
* PIK3R1 (107529317): phosphatidylinositol 3-kinase regulatory subunit alpha isoform X1 [K02649]
* PIK3R2 (107535325): phosphatidylinositol 3-kinase regulatory subunit beta [K02649]
* AKT1 (107542383): RAC-alpha serine/threonine-protein kinase [K04456; EC 2.7.11.1]
* AKT3 (107528331): RAC-gamma serine/threonine-protein kinase isoform X1 [K04456; EC 2.7.11.1]
* AKT2 (107534199): RAC-beta serine/threonine-protein kinase isoform X1 [K04456; EC 2.7.11.1]
* BCL2 (107545431): apoptosis regulator Bcl-2 [K02161]
* CACNA1A (107541038): voltage-dependent P/Q-type calcium channel subunit alpha-1A [K04344]
* CACNA1B (107536136): voltage-dependent N-type calcium channel subunit alpha-1B [K04849]
* CACNA1C (107546425): voltage-dependent L-type calcium channel subunit alpha-1C isoform X1 [K04850]
* CACNA1D (107534931): voltage-dependent L-type calcium channel subunit alpha-1D isoform X1 [K04851]
* CACNA1F (107541372): LOW QUALITY PROTEIN: voltage-dependent L-type calcium channel subunit alpha-1F [K04853]
* CACNA1S (107536018): voltage-dependent L-type calcium channel subunit alpha-1S [K04857]
* SLC5A7 (107538152): high affinity choline transporter 1 [K14387]

[Compounds on the reference map, across all species]
CoA; Acetyl-CoA; Acetate; Calcium cation; Choline; Diacylglycerol; Potassium cation; 3',5'-Cyclic AMP; D-myo-Inositol 1,4,5-trisphosphate; Sodium cation; Acetylcholine; 1-Phosphatidyl-D-myo-inositol 4,5-bisphosphate

[Related pathways]
* Glycerophospholipid metabolism; MAPK signaling pathway; Calcium signaling pathway; Synaptic vesicle cycle; Fat digestion and absorption
